Clusters of the STRING functional association network
Organism: Eremothecium gossypii ATCC 10895
Each line gives the genes, then the name.

AGOS_AFR641W, AGOS_AER458C, CHZ1, FPR3, AGOS_ADL396W, AGOS_AAL173C -> NAP-like superfamily, and Macrolide binding
AGOS_AFR506C, AGOS_AFR319W, AGOS_AFR294W, AGOS_AFL157C, AGOS_AEL233C, AGOS_ADL034W, AGOS_ACR249C, CMR1_ASHGO, AGOS_ACL025C, AGOS_ABL096W, AGOS_AAR006W -> Mostly uncharacterized, incl. Positive regulation of cell adhesion, and Regulation of DNA damage checkpoint
AGOS_AFL157C, AGOS_AEL233C, AGOS_ADL034W, AGOS_ACR249C, CMR1_ASHGO -> Mixed, incl. Positive regulation of cell adhesion, and Regulation of DNA damage checkpoint
MIM1_ASHGO, AGOS_AGR215C, AGOS_AGR138W, AGOS_AGR098W, AGOS_AGR086C, AGOS_AGL069C, TVP18, AGOS_AGL235C, AGOS_AGL291W, AGOS_AGL304W, AGOS_AFR712C, AGOS_AFR585W, AGOS_AFR561W, AGOS_AFR535C, AGOS_AFR500W, AGOS_AFR473W, AGOS_AFR416C, AGOS_AFR349W, AGOS_AFR191C, AGOS_AFR045W, AGOS_AFL125W, AGOS_AER372C, AGOS_AER329C, AGOS_AER220C, AGOS_AER034C, AGOS_AEL018C, AGOS_AEL130C, AGOS_AEL227C, AGOS_ADR322W, AGOS_ADR122C, AGOS_ADR056W, AGOS_ADL020W, AGOS_ADL227C, AGOS_ADL251C, AGOS_ACR047C, AGOS_ACL158W, DEF1, AGOS_ABR015C, AGOS_ABL201W, AGOS_AAR073W, AGOS_AAL024C, AGOS_AAL181C, AGOS_AAL185W -> Mixed, incl. Cell wall, and WSC domain
AGOS_AGR138W, AGOS_AGR098W, AGOS_AGR086C, TVP18, AGOS_AGL235C, AGOS_AGL291W, AGOS_AGL304W, AGOS_AFR585W, AGOS_AFR561W, AGOS_AFR535C, AGOS_AFR416C, AGOS_AFR349W, AGOS_AFR191C, AGOS_AFL125W, AGOS_AER372C, AGOS_AER329C, AGOS_AER034C, AGOS_AEL018C, AGOS_AEL130C, AGOS_ADR322W, AGOS_ADR122C, AGOS_ADR056W, AGOS_ADL020W, AGOS_ADL227C, AGOS_ACL158W, DEF1, AGOS_ABR015C, AGOS_AAR073W, AGOS_AAL024C, AGOS_AAL181C, AGOS_AAL185W -> Mixed, incl. WSC domain, and Cell wall
AGOS_AGR098W, TVP18, AGOS_AGL291W, AGOS_AFR585W, AGOS_AFR535C, AGOS_AFR416C, AGOS_AFR349W, AGOS_AFR191C, AGOS_AER372C, AGOS_AER034C, AGOS_AEL130C, AGOS_ADR322W, AGOS_ADR122C, AGOS_ADR056W, AGOS_ADL020W, AGOS_ACL158W, DEF1, AGOS_ABR015C, AGOS_AAR073W, AGOS_AAL185W -> Mixed, incl. WSC domain, and FANCM-MHF complex
AGOS_AGR098W, TVP18, AGOS_AFR585W, AGOS_AFR535C, AGOS_AFR349W, AGOS_AFR191C, AGOS_AER372C, AGOS_AER034C, AGOS_AEL130C, AGOS_ADR322W, AGOS_ADR056W, AGOS_ADL020W, AGOS_ACL158W, AGOS_AAL185W -> Mixed, incl. WSC domain, and FANCM-MHF complex
AGOS_AFR585W, AGOS_AFR535C, AGOS_AFR349W, AGOS_AFR191C, AGOS_ADL020W, AGOS_AAL185W -> WSC domain, and Resolution of Abasic Sites (AP sites)
AGOS_AGR098W, AGOS_AER372C, AGOS_AEL130C, AGOS_ADR322W, AGOS_ADR056W -> Cell wall protein YJL171C/Tos1, C-terminal, and SUN family
AGOS_AGL235C, AGOS_AGL304W, AGOS_AFR561W, AGOS_AFL125W, AGOS_AER329C, AGOS_AEL018C -> Mixed, incl. Monopolin complex, and Ketone body metabolism
MIM1_ASHGO, AGOS_AGR215C, AGOS_AGL069C, AGOS_AFR712C, AGOS_AFR500W, AGOS_AFR473W, AGOS_AFR045W, AGOS_AER220C, AGOS_AEL227C, AGOS_ADL251C, AGOS_ACR047C, AGOS_ABL201W -> Mixed, incl. Peroxin domain, and Oxygen binding
AGOS_AGR215C, AGOS_AFR500W, AGOS_AFR045W, AGOS_AER220C, AGOS_AEL227C, AGOS_ABL201W -> Peroxin domain, and Oxygen binding
AGOS_AGR315C, AGOS_AGR273C, AGOS_AGR236W, AGOS_AGR229W, AGOS_AGR107C, AGOS_AGR089C, AGOS_AGR083W, AGOS_AGR078C, AGOS_AGR070C, AGOS_AGL193W, AGOS_AGL275W, AGOS_AGL294W, AGOS_AFR272W, AGOS_AFR150C, AGOS_AFR130W, AGOS_AFR021W, AGOS_AFL007C, AGOS_AFL014C, MAD1, IPL1, AGOS_AER441C, AGOS_AER223C, AGOS_AER132W, AGOS_AER016C, AGOS_AEL025W, AGOS_AEL149C, AGOS_AEL221C, AGOS_AEL226W, AGOS_AEL258W, AGOS_ADR416W, AGOS_ADR317C, AGOS_ADR292W, AGOS_ADR131C, AGOS_ADR068W, AGOS_ADR058C, AGOS_ADR033W, AGOS_ADL067C, AGOS_ADL135C, AGOS_ADL140C, AGOS_ADL236W, LTE1, AGOS_ACR168W, AGOS_ACR043W, AGOS_ACL006W, AGOS_ACL090C, AGOS_ACL101C, AGOS_ACL119C, AGOS_ABR240W, AGOS_ABR206W, AGOS_ABR109C, AGOS_ABR087C, AGOS_AAR137W, AGOS_AAR100C, AGOS_AAR099W, AGOS_AAR089C, AGOS_AAL094W, KIP2, KIP1, CIN8 -> Cell cycle - yeast, and Kinesin motor domain, conserved site
AGOS_AGR315C, AGOS_AGR273C, AGOS_AGR236W, AGOS_AGR107C, AGOS_AGR089C, AGOS_AGR083W, AGOS_AGR078C, AGOS_AGR070C, AGOS_AGL193W, AGOS_AGL275W, AGOS_AGL294W, AGOS_AFR272W, AGOS_AFR150C, AGOS_AFR130W, AGOS_AFR021W, AGOS_AFL007C, AGOS_AFL014C, MAD1, IPL1, AGOS_AER441C, AGOS_AER016C, AGOS_AEL149C, AGOS_AEL221C, AGOS_AEL226W, AGOS_AEL258W, AGOS_ADR317C, AGOS_ADR292W, AGOS_ADR068W, AGOS_ADR058C, AGOS_ADL067C, AGOS_ADL135C, AGOS_ACR168W, AGOS_ACR043W, AGOS_ACL006W, AGOS_ACL101C, AGOS_ACL119C, AGOS_ABR206W, AGOS_ABR109C, AGOS_ABR087C, AGOS_AAR137W, AGOS_AAR100C, AGOS_AAR099W, AGOS_AAL094W, KIP2, KIP1, CIN8 -> Mixed, incl. Regulation of sister chromatid segregation, and Condensin complex
AGOS_AGR315C, AGOS_AGR107C, AGOS_AGR083W, AGOS_AGR078C, AGOS_AGR070C, AGOS_AGL193W, AGOS_AGL294W, AGOS_AFR272W, AGOS_AFR150C, AGOS_AFR130W, AGOS_AFR021W, AGOS_AFL007C, AGOS_AFL014C, MAD1, AGOS_AER016C, AGOS_AEL149C, AGOS_AEL221C, AGOS_AEL226W, AGOS_ADR317C, AGOS_ADR068W, AGOS_ADR058C, AGOS_ADL067C, AGOS_ADL135C, AGOS_ACR168W, AGOS_ACR043W, AGOS_ACL006W, AGOS_ACL101C, AGOS_ACL119C, AGOS_ABR206W, AGOS_ABR109C, AGOS_ABR087C, AGOS_AAR100C, AGOS_AAR099W, AGOS_AAL094W -> Mixed, incl. Anaphase-promoting complex, and Cyclin E associated events during G1/S transition
AGOS_AGR315C, AGOS_AGR083W, AGOS_AGR078C, AGOS_AGR070C, AGOS_AGL193W, AGOS_AGL294W, AGOS_AFR272W, AGOS_AFR130W, AGOS_AFR021W, AGOS_AFL007C, AGOS_AFL014C, MAD1, AGOS_AER016C, AGOS_AEL226W, AGOS_ADR317C, AGOS_ADL067C, AGOS_ADL135C, AGOS_ACR168W, AGOS_ACR043W, AGOS_ACL101C, AGOS_ABR206W, AGOS_AAL094W -> Anaphase-promoting complex, and Inactivation of APC/C via direct inhibition of the APC/C complex
AGOS_AGR078C, AGOS_AGR070C, AGOS_AGL193W, AGOS_AGL294W, AGOS_AFR272W, AGOS_AFR130W, AGOS_AFR021W, AGOS_AFL007C, AGOS_AER016C, AGOS_ADL135C, AGOS_ACR168W, AGOS_ACL101C, AGOS_ABR206W, AGOS_AAL094W -> Anaphase-promoting complex
AGOS_AGR078C, AGOS_AGL193W, AGOS_AGL294W, AGOS_AFR272W, AGOS_AFR021W, AGOS_AER016C, AGOS_ABR206W, AGOS_AAL094W -> Protein K11-linked ubiquitination, and Positive regulation of mitotic sister chromatid separation
AGOS_AGR315C, AGOS_AFL014C, MAD1, AGOS_AEL226W, AGOS_ADR317C, AGOS_ACR043W -> Inactivation of APC/C via direct inhibition of the APC/C complex, and Positive regulation of cell cycle checkpoint
AGOS_AFR150C, AGOS_AEL149C, AGOS_ADR058C, AGOS_ACL006W, AGOS_ABR109C, AGOS_ABR087C, AGOS_AAR099W -> Mixed, incl. Polo-like kinase mediated events, and Protein localization to microtubule
AGOS_AGR273C, AGOS_AGR236W, AGOS_AGR089C, AGOS_AGL275W, IPL1, AGOS_AER441C, AGOS_ADR292W, AGOS_AAR137W, KIP2, KIP1, CIN8 -> Condensin complex, and Kinesin motor domain, conserved site
IPL1, AGOS_AER441C, AGOS_AAR137W, KIP2, KIP1, CIN8 -> Kinesin motor domain, conserved site, and Aurora kinase-like
AGOS_AGR273C, AGOS_AGR236W, AGOS_AGR089C, AGOS_AGL275W, AGOS_ADR292W -> Condensin complex
AGOS_AGR229W, AGOS_AER223C, AGOS_AER132W, AGOS_AEL025W, AGOS_ADR416W, AGOS_ADR131C, AGOS_ADR033W, AGOS_ADL140C, AGOS_ADL236W, LTE1, AGOS_ACL090C, AGOS_ABR240W, AGOS_AAR089C -> Positive regulation of exit from mitosis, and Hippo signaling pathway - multiple species
AGOS_AER223C, AGOS_AER132W, AGOS_ADR416W, AGOS_ADR131C, AGOS_ACL090C -> Bfa1-Bub2 complex, and Regulation of protein localization to nucleolus
AGOS_AGR119C, AGOS_AGL297C, AGOS_AFR690C, AGOS_AFR600C, AGOS_ADR384W, AGOS_ADR233W -> SBF transcription complex, and Cyclin
AGOS_AGR225WA, AGOS_AGR352C, AGOS_AGR253W, AGOS_AGR099C, AGOS_AGR061C, AGOS_AGR043W, AGOS_AGL034C, AGOS_AGL327W, AGOS_AFR702W, RTC4, TUB1, AGOS_AFR423C, AGOS_AFR331C, AGOS_AFR268C, AGOS_AFR118W, AGOS_AFR096W, AGOS_AFR051W, AGOS_AFR049W, AGOS_AER182W, AGOS_AER101W, AGOS_AEL232C, AGOS_AEL285W, AGOS_ADR365W, DYN2, PAC1, AGOS_ADR145C, AGOS_ADR093W, AGOS_ADR004W, AGOS_ADL101C, AGOS_ADL149W, AGOS_ADL267W, STU1, AGOS_ACR225C, AGOS_ACR023W, AGOS_ACR006C, AGOS_ACL046C, AGOS_ACL132C, AGOS_ACL159W, AGOS_ACL174W, AGOS_ABR141W, CAP1, AGOS_AAR063C, AGOS_AAR054C, AGOS_AAR024W, AGOS_AAR017W, AGOS_AAL062W, AGOS_AAL109W, AGOS_AAL177W, DYN1 -> Mixed, incl. Microtubule-based movement, and Dynactin complex
AGOS_AGR225WA, AGOS_AGR352C, AGOS_AGR253W, AGOS_AGR061C, AGOS_AGL034C, AGOS_AGL327W, RTC4, AGOS_AFR423C, AGOS_AFR268C, AGOS_AFR096W, AGOS_AFR049W, AGOS_AER101W, AGOS_AEL232C, AGOS_AEL285W, AGOS_ADR365W, AGOS_ADR145C, AGOS_ADR093W, AGOS_ADL267W, AGOS_ACR006C, AGOS_ACL174W, AGOS_AAR063C, AGOS_AAR054C, AGOS_AAR017W, AGOS_AAL062W, AGOS_AAL177W -> Mixed, incl. Kinesins, and Ankyrin repeats
AGOS_AGR225WA, AGOS_AGR352C, AGOS_AGR253W, AGOS_AGR061C, AGOS_AGL034C, AGOS_AGL327W, RTC4, AGOS_AFR268C, AGOS_AER101W, AGOS_AEL232C, AGOS_ADR365W, AGOS_ADR145C, AGOS_ADR093W, AGOS_ACR006C, AGOS_ACL174W, AGOS_AAR054C, AGOS_AAR017W, AGOS_AAL062W -> Mixed, incl. Kinesins, and Small GTPase superfamily, ARF/SAR type
AGOS_AGR225WA, AGOS_AGR352C, AGOS_AGR253W, AGOS_AGL034C, AGOS_AGL327W, RTC4, AGOS_AEL232C, AGOS_ADR145C, AGOS_ADR093W, AGOS_ACL174W, AGOS_AAR054C, AGOS_AAL062W -> Mixed, incl. Kinesins, and Small GTPase superfamily, ARF/SAR type
AGOS_AGR225WA, AGOS_AGR352C, AGOS_AGR253W, AGOS_ADR093W, AGOS_ACL174W -> Mixed, incl. SKG6/TOS2-like, and Very long-chain fatty acid-CoA ligase activity
AGOS_AGL034C, AGOS_AGL327W, RTC4, AGOS_AEL232C, AGOS_ADR145C -> Kinesins, and Copper/zinc superoxide dismutase (SODC)
AGOS_AGR099C, AGOS_AGR043W, AGOS_AFR702W, TUB1, AGOS_AFR331C, AGOS_AFR118W, AGOS_AFR051W, AGOS_AER182W, DYN2, PAC1, AGOS_ADR004W, AGOS_ADL101C, AGOS_ADL149W, STU1, AGOS_ACR225C, AGOS_ACR023W, AGOS_ACL046C, AGOS_ACL132C, AGOS_ACL159W, AGOS_ABR141W, CAP1, AGOS_AAR024W, AGOS_AAL109W, DYN1 -> Microtubule-based movement, and Dynactin complex
AGOS_AGR099C, TUB1, AGOS_AFR331C, AGOS_AFR051W, AGOS_AER182W, DYN2, AGOS_ADR004W, AGOS_ADL101C, AGOS_ACR225C, AGOS_ACL046C, AGOS_ACL159W, AGOS_ABR141W, CAP1, DYN1 -> Microtubule associated complex, and Actin capping
TUB1, AGOS_AFR331C, DYN2, AGOS_ACR225C, AGOS_ACL046C, DYN1 -> Cytoplasmic dynein complex, and Microtubule polymerization based movement
AGOS_AGR099C, AGOS_ADR004W, AGOS_ADL101C, AGOS_ACL159W, AGOS_ABR141W, CAP1 -> Dynactin complex, and Actin capping
AGOS_AFR702W, AGOS_ADL149W, AGOS_ACL132C, AGOS_AAR024W, AGOS_AAL109W -> Microtubule end, and TOG domain
AGOS_ADR388C, BEM3, AGOS_AGR135C, AGOS_AGL313C, AGOS_AGL364C, AGOS_AFR669W, AGOS_AFR630C, AGOS_AFR495C, AGOS_AFR464W, AGOS_AFR301C, AGOS_AFR139C, AGOS_AFR057C, AGOS_AFL004C, AGOS_AFL030C, AGOS_AFL033W, AGOS_AFL150C, AGOS_AER424C, AGOS_AER102W, AGOS_AEL201W, AGOS_AEL241W, AGOS_AEL280W, MYO1, AGOS_ADR375W, AGOS_ADR232W, AGOS_ADR098C, AGOS_ADL288C, AGOS_ADL337W, AGOS_ACR205W, AGOS_ACR068W, AGOS_ACL087C, AGOS_ACL168C, AGOS_ABR182W, AGOS_ABR082W, AGOS_ABR021W, STE20, AGOS_ABL013C, AGOS_ABL139C, AGOS_ABL207W, RHO3, RHO1, CDC42, BEM2, CLA4, RHO4 -> Mitotic cytokinesis, and Small GTPase Rho
AGOS_ADR388C, BEM3, AGOS_AGR135C, AGOS_AGL313C, AGOS_AGL364C, AGOS_AFR669W, AGOS_AFR630C, AGOS_AFR495C, AGOS_AFR464W, AGOS_AFR301C, AGOS_AFR139C, AGOS_AER102W, AGOS_AEL201W, AGOS_AEL241W, AGOS_ADR232W, AGOS_ADR098C, AGOS_ACR205W, AGOS_ACL087C, AGOS_ACL168C, AGOS_ABR182W, AGOS_ABR021W, STE20, AGOS_ABL013C, AGOS_ABL139C, AGOS_ABL207W, RHO3, RHO1, CDC42, BEM2, CLA4, RHO4 -> Mixed, incl. RHOD GTPase cycle, and Actin filament bundle assembly
AGOS_ADR388C, BEM3, AGOS_AGL313C, AGOS_AFR630C, AGOS_AFR464W, AGOS_AFR139C, AGOS_AEL241W, AGOS_ADR098C, AGOS_ACR205W, AGOS_ACL087C, AGOS_ABR182W, AGOS_ABR021W, STE20, AGOS_ABL013C, AGOS_ABL139C, AGOS_ABL207W, RHO3, RHO1, CDC42, BEM2, CLA4, RHO4 -> RHOD GTPase cycle, and CDC42 GTPase cycle
